Malonyl-CoA biosynthesis in Solemya velum gill symbiont

Class: Lipid metabolism. Proteins placed by automatic annotation (unreviewed entries).

Sub-pathway: malonyl-CoA from acetyl-CoA
Step 1 of 1: biotin carboxylase (EC 6.3.4.14). Genes: acc2 (JV46_09790, A0A0B0HB76)
  N(6)-biotinyl-L-lysyl-[protein] + hydrogencarbonate + ATP = N(6)-carboxybiotinyl-L-lysyl-[protein] + ADP + phosphate + H(+) [RHEA:13501]
Step 1 of 1: acetyl-CoA carboxytransferase (EC 2.1.3.15). Genes: acc3 (JV46_26480, A0A0B0H8J7), acc1 (JV46_14890, A0A0B0HDY9)
  N(6)-carboxybiotinyl-L-lysyl-[protein] + acetyl-CoA = N(6)-biotinyl-L-lysyl-[protein] + malonyl-CoA [RHEA:54728]
